Biosynthesis of vancomycin group antibiotics - Microlunatus phosphovorus
KEGG pathway mph01055
Organism: Microlunatus phosphovorus (Prokaryotes > Bacteria > Actinomycetota > Microlunatus)
The steps and any description are KEGG's general ones. This genome's genes are matched to them by orthology.
Class: Metabolism > Metabolism of terpenoids and polyketides

[Reactions]
dTDP-glucose => dTDP-4-oxo-6-deoxy-D-glucose. dTDP-glucose <=> dTDP-4-oxo-6-deoxy-D-glucose + H2O (R06513, EC 4.2.1.46). Catalysed by dTDP-glucose 4,6-dehydratase: rmlB (MLP_22480).
